Chorismate biosynthesis in Enteroscipio rubneri

Class: Metabolic intermediate biosynthesis. Proteins placed by automatic annotation (unreviewed entries).

Sub-pathway: chorismate from D-erythrose 4-phosphate and phosphoenolpyruvate
Step 2 of 7: 3-dehydroquinate synthase (EC 4.2.3.4). Genes: aroB (C2L71_01285, A0A2K2UE90)
  7-phospho-2-dehydro-3-deoxy-D-arabino-heptonate = 3-dehydroquinate + phosphate [RHEA:21968]
Step 3 of 7: 3-dehydroquinate dehydratase (EC 4.2.1.10). Genes: aroD (C2L71_01235, A0A2K2UEJ4)
  3-dehydroquinate = 3-dehydroshikimate + H2O [RHEA:21096]
Step 4 of 7: shikimate dehydrogenase (NADP(+)) (EC 1.1.1.25); quinate/shikimate dehydrogenase [NAD(P)(+)] (EC 1.1.1.282); quinate/shikimate dehydrogenase (NAD(+)) (EC 1.1.1.24). Genes: aroE (C2L71_00220, A0A2K2UDP8)
  shikimate + NADP(+) = 3-dehydroshikimate + NADPH + H(+) [RHEA:17737]
  L-quinate + NAD(+) = 3-dehydroquinate + NADH + H(+) [RHEA:22364]
  shikimate + NAD(+) = 3-dehydroshikimate + NADH + H(+) [RHEA:17741]
Step 5 of 7: shikimate kinase (EC 2.7.1.71). Genes: aroK (C2L71_07715, A0A2K2UAZ1), aroK (C2L71_01280, A0A2K2UE86)
  shikimate + ATP = 3-phosphoshikimate + ADP + H(+) [RHEA:13121]
Step 6 of 7: 3-phosphoshikimate 1-carboxyvinyltransferase (EC 2.5.1.19). Genes: aroA (C2L71_06165, A0A2K2UC43)
  3-phosphoshikimate + phosphoenolpyruvate = 5-O-(1-carboxyvinyl)-3-phosphoshikimate + phosphate [RHEA:21256]
Step 7 of 7: chorismate synthase (EC 4.2.3.5). Genes: aroC (C2L71_01275, A0A2K2UEC5)
  5-O-(1-carboxyvinyl)-3-phosphoshikimate = chorismate + phosphate [RHEA:21020]
